MapMan bin: Protein biosynthesis > organelle machinery > mitochondrial ribosome > large ribosomal subunit proteome > component mtRPL33
Species: Malus domestica
Database: MapMan bin assignment (PLAZA 5.0)
Identifier: 17.7.1.1.28
Parent bin: Protein biosynthesis > organelle machinery > mitochondrial ribosome > large ribosomal subunit proteome

Genes assigned to this bin (4):
MD10G1048100, MD11G1225600, MD13G1175500, MD16G1177300
